Carbohydrate-active enzymes of one genome, by CAZy family (locus or protein name [GenBank protein]).
Glycoside Hydrolases (GH) in 48 proteins; GlycosylTransferases (GT) in 55 proteins; Carbohydrate Esterases (CE) in 3 proteins; Auxiliary Activitys (AA) in 3 proteins; Carbohydrate-Binding Modules (CBM) in 11 proteins

GH1
  C3F38_02820 [AUY12888.1]
  C3F38_06220 [AUY13488.1]
  C3F38_14860 [AUY15028.1]
GH2
  C3F38_12345 [AUY14583.1]
  C3F38_18945 (LacZ) [AUY15764.1]
  C3F38_14565 [AUY14980.1]
GH3
  C3F38_09185 [AUY14010.1]
  C3F38_12035 [AUY14533.1]
  C3F38_13855 [AUY14858.1]
GH4
  C3F38_00600 [AUY12481.1]
GH8
  C3F38_02945 [AUY16937.1]
GH13
  C3F38_02385 [AUY12809.1]
  C3F38_09275 [AUY14027.1]
  C3F38_04595 (TreC) [AUY13195.1]
GH18
  C3F38_02880 [AUY12896.1]
  C3F38_16100 [AUY15255.1]
GH18+CBM12
  C3F38_08380 [AUY13867.1]
GH20
  C3F38_04615 [AUY13199.1]
  C3F38_08425 [AUY13876.1]
GH23
  C3F38_13130 [AUY14727.1]
  C3F38_05395 [AUY16961.1]
  C3F38_24120 [AUY16689.1]
  C3F38_21665 [AUY16252.1]
  C3F38_23685 [AUY16618.1]
GH23+CBM50+CBM50
  C3F38_06460 [AUY16975.1]
GH24
  C3F38_06350 [AUY13509.1]
  C3F38_19675 [AUY15891.1]
GH31
  C3F38_21410 [AUY16204.1]
GH32
  C3F38_24065 [AUY17164.1]
  C3F38_12865 [AUY14677.1]
GH39
  C3F38_10325 [AUY14219.1]
GH63
  C3F38_12330 [AUY14580.1]
GH73
  C3F38_17960 [AUY15591.1]
  C3F38_17610 (FlgJ) [AUY15524.1]
GH77
  C3F38_00815 [AUY12522.1]
GH102
  C3F38_22455 [AUY16395.1]
GH103
  C3F38_20435 [AUY16030.1]
  C3F38_16320 [AUY15294.1]
GH123
  C3F38_15205 [AUY15093.1]
GH186
  C3F38_11685 (MdoG) [AUY14470.1]
GHnc
  C3F38_25470 [AUY17198.1]
  C3F38_18135 [AUY15621.1]
  C3F38_26050 [AUY17296.1]
  C3F38_11950 [AUY14518.1]
GT1
  C3F38_05555 [AUY13366.1]
GT2
  C3F38_13255 [AUY14748.1]
  C3F38_02935 (BcsA) [AUY12907.1]
  C3F38_20450 [AUY16033.1]
  C3F38_10425 [AUY14237.1]
  C3F38_06760 [AUY13574.1]
  C3F38_17205 [AUY15451.1]
  C3F38_01780 [AUY12697.1]
  C3F38_01820 [AUY12705.1]
  C3F38_10430 (fragment) [AUY14238.1]
  C3F38_16605 [AUY15345.1]
  C3F38_11690 [AUY14471.1]
  C3F38_17195 [AUY15449.1]
  C3F38_14595 [AUY14985.1]
GT4
  C3F38_10420 [AUY14236.1]
  C3F38_01770 [AUY12695.1]
  C3F38_10315 [AUY14217.1]
  C3F38_10335 [AUY14220.1]
  C3F38_10320 [AUY14218.1]
  C3F38_01800 [AUY12701.1]
  C3F38_17200 [AUY15450.1]
  C3F38_01805 [AUY12702.1]
GT5
  C3F38_00895 [AUY12537.1]
GT9
  C3F38_01810 [AUY12703.1]
  C3F38_01765 [AUY12694.1]
  C3F38_01795 (RfaQ) [AUY12700.1]
  C3F38_18845 [AUY15744.1]
  C3F38_01760 [AUY12693.1]
  C3F38_15600 [AUY17068.1]
  C3F38_01785 [AUY12698.1]
  C3F38_18625 (RfaQ) [AUY15711.1]
GT19
  C3F38_22280 [AUY16363.1]
GT20
  C3F38_04845 (fragment) [AUY13239.1]
GT26
  C3F38_03055 [AUY12929.1]
GT28
  C3F38_05810 (MurG) [AUY13415.1]
GT30
  C3F38_01815 [AUY12704.1]
GT35
  C3F38_00820 [AUY12523.1]
  C3F38_14530 [AUY14975.1]
  C3F38_00890 [AUY12536.1]
GT44
  C3F38_14050 (fragment) [AUY14894.1]
GT51
  C3F38_00705 [AUY12501.1]
  C3F38_22380 (PbpC) [AUY16380.1]
  C3F38_24660 [AUY16787.1]
  C3F38_23385 (MrcB) [AUY16564.1]
GT56
  C3F38_03045 [AUY12927.1]
GT73
  C3F38_18855 [AUY15746.1]
GT83
  C3F38_13270 [AUY14750.1]
GT119
  C3F38_05805 [AUY13414.1]
  C3F38_08230 [AUY13843.1]
GT120
  C3F38_03050 [AUY12928.1]
GT121
  C3F38_01775 [AUY12696.1]
  C3F38_18850 [AUY15745.1]
  C3F38_18630 [AUY15712.1]
  C3F38_24975 [AUY16848.1]
GT123
  C3F38_10310 [AUY14216.1]
CE4+GH153
  C3F38_20455 (PgaB) [AUY16034.1]
CE9
  C3F38_08395 [AUY13870.1]
CE11
  C3F38_05840 (LpxC) [AUY13421.1]
AA10
  C3F38_20895 [AUY16109.1]
  C3F38_18395 [AUY15669.1]
AA10+CBM73
  C3F38_07595 [AUY13724.1]
CBM34+GH13
  C3F38_07205 [AUY13653.1]
CBM48+GH13
  C3F38_00910 [AUY12540.1]
  C3F38_00905 [AUY12539.1]
CBM50
  C3F38_06110 [AUY13471.1]
  C3F38_16415 [AUY15313.1]
  C3F38_22835 [AUY16461.1]
  C3F38_17015 [AUY15417.1]
CBM50+CBM50
  C3F38_04030 [AUY13096.1]

Name of this entry: Serratia sp. SSNIH1.